Protein biosynthesis > mRNA quality control > NGD No-Go Decay > Ribosome-associated Quality Control (RQC) complex
Triticum dicoccoides, MapMan bin assignment (PLAZA 5.0)

Identifier: 17.3.3.2
Parent bin: Protein biosynthesis > mRNA quality control > NGD No-Go Decay
Child terms with annotated genes: Protein biosynthesis > mRNA quality control > NGD No-Go Decay > Ribosome-associated Quality Control (RQC) complex > E3 ubiquitin ligase component LTN1 (2); Protein biosynthesis > mRNA quality control > NGD No-Go Decay > Ribosome-associated Quality Control (RQC) complex > component RQC1 (3); Protein biosynthesis > mRNA quality control > NGD No-Go Decay > Ribosome-associated Quality Control (RQC) complex > component RQC2 (2)

Protein biosynthesis > mRNA quality control > NGD No-Go Decay > Ribosome-associated Quality Control (RQC) complex > E3 ubiquitin ligase component LTN1 (2):
LOC119312949, LOC119287306

Protein biosynthesis > mRNA quality control > NGD No-Go Decay > Ribosome-associated Quality Control (RQC) complex > component RQC1 (3):
- TRIDC5BG067820
- LOC119302470 (transcription factor 25-like)
- LOC119311122 (transcription factor 25-like)

Protein biosynthesis > mRNA quality control > NGD No-Go Decay > Ribosome-associated Quality Control (RQC) complex > component RQC2 (2):
TRIDC5BG015470, TRIDC5AG013380
